Organism: Oryza sativa ssp. japonica
Source: MapMan bin assignment (PLAZA 5.0)

Genes assigned to this bin (8):
- LOC107278554 (uncharacterized LOC107278554)
- LOC4334410 (folate-biopterin transporter 1, chloroplastic)
- LOC4336298 (probable folate-biopterin transporter 2)
- LOC4338671 (probable folate-biopterin transporter 7)
- LOC4340347 (probable folate-biopterin transporter 2)
- LOC4343051 (probable folate-biopterin transporter 9, chloroplastic)
- LOC4347097 (probable folate-biopterin transporter 6)
- Os05g0376400

MapMan bin: Solute transport > carrier-mediated transport > MFS superfamily > small solute transporter (BT1)
Identifier: 24.2.2.5
Parent bin: Solute transport > carrier-mediated transport > MFS superfamily
